Protein translocation > endoplasmic reticulum > co-translational insertion system > accessory component Sec62
Aquilegia oxysepala, MapMan bin assignment (PLAZA 5.0)

Identifier: 23.3.1.4
Parent bin: Protein translocation > endoplasmic reticulum > co-translational insertion system

Genes assigned to this bin (1):
- Aqoxy1G00284
